EMBL GEMs Varibaculum timonense Marseille P3369: genome-scale metabolic model of Varibaculum timonense Marseille P3369
Built automatically with CarveMe from the RefSeq genome (Machado et al. 2018, PMID 30192979).

The model has 1125 reactions, 852 metabolites and 505 genes. Metabolites by compartment: cytosol 606, extracellular space 131, periplasm 115.
The model file names no subsystems; reactions are grouped by the subsystem or pathway that their identifiers have in BiGG, VMH, KEGG or MetaCyc, so a group may be only a fragment of its pathway.

Subsystems (reactions, genes):
- Exchange and demand reactions: 132, 0
- Glycerophospholipid metabolism: 87, 10
- Cell Envelope Biosynthesis: 87, 30
- Transport, Inner Membrane: 86, 48
- Nucleotide Salvage Pathway: 84, 45
- Transport: 77, 91
- Cofactor and Prosthetic Group Biosynthesis: 70, 42
- Alternate Carbon Metabolism: 70, 50
- Transport, extracellular: 34, 22
- Transport, Outer Membrane Porin: 33, 0
- Membrane Lipid Metabolism: 25, 12
- Glycolysis / Gluconeogenesis: 19, 22
- Purine and Pyrimidine Biosynthesis: 17, 18
- Arginine and proline metabolism: 16, 12
- Inorganic Ion Transport and Metabolism: 16, 12
- Methionine Metabolism: 13, 11
- Threonine and Lysine Metabolism: 13, 13
- Reactions with no subsystem: 12, 12
- Folate Metabolism: 12, 6
- Murein Recycling: 11, 3
- Valine, leucine, and isoleucine metabolism: 11, 6
- Amino acids and related molecules: 11, 7
- Pentose phosphate pathway: 10, 9
- Cysteine Metabolism: 9, 9
- Membrane Metabolism: 9, 0
- Glycine and Serine Metabolism: 8, 13
- Carbohydrates and related molecules: 7, 3
- Nucleotides and nucleic acids: 6, 2
- Pyruvate metabolism: 6, 7
- Alanine and Aspartate Metabolism: 6, 6
- Histidine metabolism: 6, 5
- Tyrosine, Tryptophan, and Phenylalanine Metabolism: 6, 5
- Citric Acid Cycle: 6, 18
- 4 hydroxyphenylacetate catabolism: 5, 2
- Energy Metabolism: 5, 6
- NAD Metabolism: 5, 4
- Nitrogen metabolism: 4, 3
- Starch and sucrose metabolism: 4, 3
- Oxidative Phosphorylation: 4, 5
- Pyrimidine metabolism: 4, 4
- Anaplerotic Reactions: 4, 3
- Amino Acid Metabolism: 3, 2
- ATP-driven transport: 3, 8
- Folate biosynthesis: 3, 0
- Fatty Acid Metabolism: 3, 0
- Galactose metabolism: 3, 2
- Glutamate metabolism: 3, 4
- Murein Biosynthesis: 3, 1
- Aromatic Acid Breakdown: 2, 1
- Vitamins and Cofactor Biosynthesis: 2, 2
- Nucleotide Metabolism: 2, 2
- Glycerolipid metabolism: 2, 3
- Aromatic Compound degradation: 2, 0
- Pyrimidine catabolism: 2, 2
- Fructose and mannose metabolism: 2, 2
- Methylglyoxal Metabolism: 2, 3
- Transport, Outer Membrane: 2, 0
- Nitrite metabolism: 2, 2
- Glycine, serine, alanine, and threonine metabolism: 2, 2
- Biomass and maintenance functions: 2, 3
- Gluconeogenesis: 2, 1
- Sulfur metabolism: 2, 0
- Tyrosine metabolism: 1, 0
- Nucleotides: 1, 1
- Thiamine metabolism: 1, 1
- Cellulose Metabolism: 1, 1
- Secondary transporters: 1, 0
- Fatty acid synthesis: 1, 0
- Phosphate and sulfur: 1, 0
- Membrane bioenergetics: 1, 1
- Glyoxylate Metabolism: 1, 1
- Calvin cycle/Pentose phosphate pathway: 1, 0
- Butanoate metabolism: 1, 0
- Photosynthesis: 1, 1
- Wood Ljungadhl Pathway: 1, 0
- Nicotinate and nicotinamide metabolism: 1, 1
- Nitrate Reduction Pathway: 1, 0
- TCA cycle: 1, 1
- Propanoate metabolism: 1, 2
- Starch metabolism: 1, 1
- Vitamin B6 metabolism: 1, 0
- Alanine, aspartate and glutamate metabolism: 1, 1
- Glyoxylate and dicarboxylate metabolism: 1, 1
- Oxidoreduction of electron transfer metabolites: 1, 0
- SUCC transport: 1, 1
- Cofactor and Prosthetic Group Metabolism: 1, 4
- Tryptophan metabolism: 1, 2
- Aminosugar metabolism: 1, 1

Biomass reaction Biomass reaction: 0.000215957 10-Formyltetrahydrofolate + 0.497466 L-Alanine + 0.000215957 S-Adenosyl-L-methionine + 0.286451 L-Arginine + 0.233442 L-Asparagine + 0.233442 L-Aspartate + 52.4155 ATP + 0.00504062 Calcium + 0.00504062 Chloride + 0.000557809 Coenzyme A + 9.68419e-05 Co2+ + 0.129292 CTP + 0.000686609 Cu2+ + 0.0886878 L-Cysteine + 0.0253397 DATP + 0.0261638 DCTP + 0.0261638 DGTP + 0.0253397 DTTP + 0.000215957 Flavin adenine dinucleotide oxidized + 0.00650293 Fe2+ + 0.00756142 Fe3+ + 0.254849 L-Glutamine + 0.254849 L-Glutamate + 0.59329 Glycine + 0.208303 GTP + 47.0666 H2O + 0.0917461 L-Histidine + 0.281354 L-Isoleucine + 0.189029 Potassium + 0.436303 L-Leucine + 0.332324 L-Lysine + 0.148832 L-Methionine + 0.00840103 Magnesium + 0.000215957 5,10-Methylenetetrahydrofolate + 0.000669178 Mn2+ + 9.68419e-05 Menaquinol 8 + 0.00177318 Nicotinamide adenine dinucleotide + 0.000432883 Nicotinamide adenine dinucleotide phosphate + 0.179414 L-Phenylalanine + 0.214074 L-Proline + 0.000215957 Pyridoxal 5'-phosphate + 0.000215957 Riboflavin + 0.208977 L-Serine + 0.004201 Sulfate + 0.000215957 5,6,7,8-Tetrahydrofolate + 0.000215957 Thiamine diphosphate + 0.245675 L-Threonine + 0.0550478 L-Tryptophan + 0.133541 L-Tyrosine + 0.0968419 Undecaprenyl-diphospho-N-acetylmuramoyl-(N-acetylglucosamine)-L-ala-D-glu-meso-2,6-diaminopimeloyl-D-ala-D-ala + 0.139553 UTP + 0.409798 L-Valine + 0.000330231 Zinc => 52.2462 ADP + 52.2462 H+ + 52.242 Phosphate + 0.749462 Diphosphate